A KEGG organism pathway
Organism: Candidatus Phytoplasma vitis (Prokaryotes > Bacteria > Mycoplasmatota > Phytoplasma)
Projected from a reference pathway through KEGG orthologs, so not all of it need apply to this organism.
Only part of this genome's gene assignments is listed here.

Genes:
  dnaK (M6G77_00130): molecular chaperone DnaK [K04043]
  groL (M6G77_02485): chaperonin GroEL [K04077; EC 5.6.1.7]

This pathway is Integrated stress response (ISR) signaling pathway - Candidatus Phytoplasma vitis.
KEGG pathway pvh04156
Class: Cellular Processes > Cell growth and death
